Organism: Anaerobacillus alkalilacustris. Proteins placed by automatic annotation (unreviewed entries).

Sub-pathway: AMP from IMP
Step 1 of 2: adenylosuccinate synthase (EC 6.3.4.4). Genes: purA (BKP37_00225, A0A1S2LZW6)
  IMP + L-aspartate + GTP = N(6)-(1,2-dicarboxyethyl)-AMP + GDP + phosphate + 2 H(+) [RHEA:15753]
Step 2 of 2: adenylosuccinate lyase (EC 4.3.2.2). Genes: BKP37_10405 (A0A1S2LPT6)
  (2S)-2-[5-amino-1-(5-phospho-beta-D-ribosyl)imidazole-4-carboxamido]succinate = 5-amino-1-(5-phospho-beta-D-ribosyl)imidazole-4-carboxamide + fumarate [RHEA:23920]
  N(6)-(1,2-dicarboxyethyl)-AMP = fumarate + AMP [RHEA:16853]

Pathway: AMP biosynthesis via de novo pathway (purine metabolism) in Anaerobacillus alkalilacustris.
